Organism: Sorghum bicolor
Source: MapMan bin assignment (PLAZA 5.0)

Genes assigned to this bin (2):
- LOC8069331 (probable receptor-like protein kinase At1g80640)
- LOC8079410 (probable receptor-like protein kinase At1g80640)

MapMan bin: Protein modification > phosphorylation > TKL protein kinase superfamily > receptor-like protein kinase (RLCK-X)
Identifier: 18.4.1.40
Parent bin: Protein modification > phosphorylation > TKL protein kinase superfamily
